Activation of BAD and translocation to mitochondria

Organism: Mus musculus
Source: Reactome R-MMU-111447; GO: positive regulation of protein localization to mitochondrion (GO:1903749)

Inferred computationally, by protein orthology, from the curated human pathway; names of forms and residue numbers follow that pathway's proteins.

Evidence (PubMed): 15231831, 12209154

Parent pathway: Activation of BH3-only proteins

Steps in order:

1. Sequestration of BAD protein by 14-3-3
Inputs: 14-3-3 dimer + phospho-Bad {O-phospho-L-serine at 99}
Outputs: 14-3-3 proteins:p-S99-BAD complex
Takes place in: cytosol
Where:
  14-3-3 dimer = any of 14-3-3 eta dimer, 14-3-3 gamma dimer, 14-3-3 sigma dimer, 14-3-3 theta dimer, YWHAZ dimer, 14-3-3 beta,alpha dimer, 14-3-3 epsilon dimer
  14-3-3 eta dimer = complex of 2 Ywhah
  14-3-3 gamma dimer = complex of 2 Ywhag
  14-3-3 sigma dimer = complex of 2 Sfn
  14-3-3 theta dimer = complex of 2 Ywhaq
  YWHAZ dimer = complex of 2 YWHAZ
  14-3-3 beta,alpha dimer = complex of 2 Ywhab
  14-3-3 epsilon dimer = complex of 2 Ywhae
  14-3-3 proteins:p-S99-BAD complex = complex of 14-3-3 dimer, phospho-Bad {O-phospho-L-serine at 99}
Evidence (PubMed): 10949026, 12657644, 11697890, 15660102
Leads to: step 2

2. Activation of BAD by calcineurin
Inputs: 14-3-3 proteins:p-S99-BAD complex + H2O
Outputs: BAD + 14-3-3 dimer + Pi
Takes place in: cytosol
Enzyme or catalyst: Calcineurin B complex, calcium-dependent protein serine/threonine phosphatase regulator activity
Where:
  Calcineurin B complex = complex of PPP3CC, Ppp3r1
Evidence (PubMed): 10195903
Leads to: step 3

3. Translocation of activated BAD protein to mitochondria
Inputs: BAD [cytosol]
Outputs: BAD [mitochondrial outer membrane]
Evidence (PubMed): 10195903
Leads to: step 4
Leads on, in another pathway, to: BH3-only proteins associate with and inactivate anti-apoptotic BCL-2 (in BH3-only proteins associate with and inactivate anti-apoptotic BCL-2 members); BH3 only proteins associate with and inactivate anti-apoptotic BCL-XL (in BH3-only proteins associate with and inactivate anti-apoptotic BCL-2 members)

4. BAD displaces tBID from BCL-2 sequestration
Inputs: tBID:BCL-2 + BAD
Outputs: MYS-BID(61-195) + BAD:BCL-2
Takes place in: mitochondrial outer membrane
Where:
  tBID:BCL-2 = complex of MYS-BID(61-195), BCL2
  MYS-BID(61-195): with myristoylated residue
  BAD:BCL-2 = complex of BAD, BCL2
Evidence (PubMed): 12242151
Follows, from another pathway: Sequestration of tBID by BCL-2 (in BH3-only proteins associate with and inactivate anti-apoptotic BCL-2 members)

Participating genes (12): Bad, Bcl2, Bid, Ppp3cc, Ppp3r1, Sfn, Ywhab, Ywhae, Ywhag, Ywhah, Ywhaq, Ywhaz